Organism: Haemonchus contortus. Proteins placed by automatic annotation (unreviewed entries).

Member: aldose 1-epimerase (EC 5.1.3.3). Genes: A0A7I4YS95, A0A7I5ECL3
  alpha-D-glucose = beta-D-glucose [RHEA:10264]
  alpha-D-galactose = beta-D-galactose [RHEA:28675]
Member: hexokinase (EC 2.7.1.1); glucokinase (EC 2.7.1.2). Genes: A0A7I4YJ53, A0A7I5E5T6, A0A7I5E5V2
  D-glucose + ATP = D-glucose 6-phosphate + ADP + H(+) [RHEA:17825]
  a D-hexose + ATP = a D-hexose 6-phosphate + ADP + H(+) [RHEA:22740]
  D-fructose + ATP = D-fructose 6-phosphate + ADP + H(+) [RHEA:16125]
Member: hexokinase (EC 2.7.1.1); glucokinase (EC 2.7.1.2). Genes: Q9XZV9, A0A7I4XVU2, A0A7I4XVX6, A0A7I4YMY3
  D-glucose + ATP = D-glucose 6-phosphate + ADP + H(+) [RHEA:17825]
  a D-hexose + ATP = a D-hexose 6-phosphate + ADP + H(+) [RHEA:22740]
  D-fructose + ATP = D-fructose 6-phosphate + ADP + H(+) [RHEA:16125]
  D-mannose + ATP = D-mannose 6-phosphate + ADP + H(+) [RHEA:11028]

Pathway: hexose metabolism (carbohydrate metabolism) in Haemonchus contortus.
